Protein modification > lipidation > glycophosphatidylinositol (GPI) anchor addition > GPI pre-assembly > N-acetylglucosaminyl-phosphatidylinositol de-N-acetylase (PIG-L)
Beta vulgaris subsp. vulgaris, MapMan bin assignment (MapMan store resource 534)

Identifier: 18.3.4.1.2
Parent bin: Protein modification > lipidation > glycophosphatidylinositol (GPI) anchor addition > GPI pre-assembly

Genes assigned to this bin (1):
- bv8_196750_hqcg
